One subsystem of EMBL GEMs Joostella marina DSM 19592, a genome-scale metabolic model of Joostella marina DSM 19592: 12 reactions and 21 genes.
The model file names no subsystems; reactions are grouped by the subsystem or pathway that their identifiers have in BiGG, VMH, KEGG or MetaCyc, so a group may be only a fragment of its pathway.

- Cys-Gly + H2O => L-Cysteine + Glycine in the cytosol. Alanyl aminopeptidase (cys-gly) (EC 3.4.13.18), encoded by WP_008612191.1 or WP_008612620.1 or WP_008614175.1 or WP_008615058.1.
- L-Cysteine + H2O => Hydrogen sulfide + Ammonium + Pyruvate in the cytosol. Cysteine Desulfhydrase (EC 4.4.1.8), encoded by WP_008612313.1 or WP_040879487.1.
- O-Acetyl-L-serine + Hydrogen sulfide => Acetate + L-Cysteine + H+ in the cytosol. Cysteine synthase (EC 2.5.1.65), encoded by WP_008612310.1 or WP_008614426.1 or WP_008614502.1.
- L-Cysteine => L-Alanine + Sulfur in the cytosol. Cysteine desulfurase, encoded by WP_008614175.1.
- 2-Oxoglutarate + L-Cysteine <=> L-Glutamate + Mercaptopyruvate in the cytosol. Cysteine transaminase (EC 2.6.1.3), encoded by WP_008612337.1.
- ATP + GTP + H2O + Sulfate => Adenosine 5'-phosphosulfate + GDP + Phosphate + Diphosphate in the cytosol. Sulfate adenyltransferase (EC 2.7.7.4), encoded by WP_008613365.1 or (WP_040879991.1 and WP_040879993.1).
- Adenosine 5'-phosphosulfate + ATP => ADP + H+ + 3'-Phosphoadenylyl sulfate in the cytosol. Adenylyl-sulfate kinase (EC 2.7.1.25), encoded by WP_008610732.1 or WP_008612584.1 or (WP_040879991.1 and WP_040879993.1).
- 3'-Phosphoadenylyl sulfate + Reduced thioredoxin => 2 H+ + Adenosine 3',5'-bisphosphate + Sulfite + Oxidized thioredoxin in the cytosol. Phosphoadenylyl-sulfate reductase (thioredoxin) (EC 1.8.4.8), encoded by WP_008610870.1 or WP_008613556.1 or WP_008615987.1.
- H2O + Adenosine 3',5'-bisphosphate => AMP + Phosphate in the cytosol. 3',5'-bisphosphate nucleotidase (EC 3.1.3.7), encoded by WP_008611007.1 or WP_008612582.1.
- Acetyl-CoA + L-Serine <=> O-Acetyl-L-serine + CoA in the cytosol. Serine O-acetyltransferase (EC 2.3.1.30), encoded by WP_008614427.1.
- O-Acetyl-L-serine + Thiosulfate => Acetate + S-Sulfo-L-cysteine in the cytosol. O-acetyl-L-serine sulfhydrylase (EC 2.5.1.47), encoded by WP_008614426.1.
- 2 Reduced glutathione + S-Sulfo-L-cysteine => L-Cysteine + Oxidized glutathione + H+ + Sulfite in the cytosol. S-sulfo-L-cysteine sulfite lyase, no gene assigned.

Genes: WP_008610732.1, WP_008612584.1, WP_040879991.1, WP_040879993.1, WP_008612191.1, WP_008612620.1, WP_008614175.1, WP_008615058.1, WP_008611007.1, WP_008612582.1, WP_008612313.1, WP_040879487.1, WP_008612310.1, WP_008614426.1, WP_008614502.1, WP_008612337.1, WP_008610870.1, WP_008613556.1, WP_008615987.1, WP_008613365.1, WP_008614427.1

Subsystem: Cysteine Metabolism